Organism: Brachypodium distachyon
Source: MapMan bin assignment (PLAZA 5.0)

Genes assigned to this bin (1):
- LOC100824647 (transcription initiation protein SPT3 homolog)

MapMan bin: RNA biosynthesis > RNA polymerase II-dependent transcription > transcription co-activation > SAGA complex > SPT recruitment module > component SPT3/TAF13
Identifier: 15.3.4.3.3.5
Parent bin: RNA biosynthesis > RNA polymerase II-dependent transcription > transcription co-activation > SAGA complex > SPT recruitment module
